One subsystem of AGORA2 Bacteroides timonensis AP1, a genome-scale metabolic model of Bacteroides timonensis AP1, version 2.01: 4 reactions and 7 genes.

1. Oxaloacetate Decarboxylase, EC 1.1.1.38, 1.1.1.40, 4.1.1.-, 4.1.1.3
   H+ + Oxaloacetate -> CO2 + Pyruvate  (cytosol)
   Genes: g.207957.CDS.51 or g.207957.CDS.913 or (g.207957.CDS.3498 or g.207957.CDS.382)

2. ATP:(R)-Glycerate 3-Phosphotransferase Ec:2.7.1.31
   ATP + D-glycerate -> 3-Phospho-D-glycerate + ADP + H+  (cytosol)
   Genes: g.207957.CDS.2121 or g.207957.CDS.5352

3. Isocitrate:NADP+ Oxidoreductase (Decarboxylating) Ec:1.1.1.42
   Isocitrate + NADP+ <-> oxalatosuccinate(3-) + H+ + NADPH  (cytosol)
   Genes: g.207957.CDS.5296

4. Oxalosuccinate:NADP+ Oxidoreductase (Decarboxylating) Ec:1.1.1.42
   oxalatosuccinate(3-) + H+ -> 2-Oxoglutarate + CO2  (cytosol)
   Genes: g.207957.CDS.5296

Genes: g.207957.CDS.51, g.207957.CDS.913, g.207957.CDS.3498, g.207957.CDS.382, g.207957.CDS.5296, g.207957.CDS.2121, g.207957.CDS.5352

Subsystem: Unassigned